A KEGG organism pathway
Organism: Methanogenium organophilum (Prokaryotes > Archaea > Methanobacteriota > Methanogenium)
Derived from the reference map by orthology, which does not show that the pathway is active here.

Reaction sequence 1 (genes listed for only part of it):
(1) CO2 + D-Ribulose 1,5-bisphosphate => 3-Phospho-D-glycerate. D-Ribulose 1,5-bisphosphate + CO2 + H2O <=> 2 3-Phospho-D-glycerate (R00024, EC 4.1.1.39). Catalysed by ribulose-bisphosphate carboxylase large chain: OU421_09530.
(2) 3-Phospho-D-glycerate => 3-Phospho-D-glyceroyl phosphate. ATP + 3-Phospho-D-glycerate <=> ADP + 3-Phospho-D-glyceroyl phosphate (R01512, EC 2.7.2.3). Catalysed by phosphoglycerate kinase: OU421_04595.
(3) 3-Phospho-D-glyceroyl phosphate => D-Glyceraldehyde 3-phosphate. D-Glyceraldehyde 3-phosphate + Orthophosphate + NAD+ <=> 3-Phospho-D-glyceroyl phosphate + NADH + H+ (R01061, EC 1.2.1.59). Catalysed by glyceraldehyde-3-phosphate dehydrogenase (NAD(P)+) (phosphorylating): OU421_06350. Alternatively: D-Glyceraldehyde 3-phosphate + Orthophosphate + NADP+ <=> 3-Phospho-D-glyceroyl phosphate + NADPH + H+ (R01063, EC 1.2.1.59). Catalysed by glyceraldehyde-3-phosphate dehydrogenase (NAD(P)+) (phosphorylating): OU421_06350.
(4) D-Glyceraldehyde 3-phosphate <=> Glycerone phosphate (R01015, EC 5.3.1.1). Catalysed by triosephosphate isomerase (TIM): tpiA (OU421_11440).
(5) D-Glyceraldehyde 3-phosphate + Glycerone phosphate => D-Fructose 1,6-bisphosphate. Reaction R01068. No gene is listed for this step.
(6) D-Fructose 1,6-bisphosphate => D-Fructose 6-phosphate. D-Fructose 1,6-bisphosphate + H2O <=> D-Fructose 6-phosphate + Orthophosphate (R00762, EC 3.1.3.11). Catalysed by fructose-1,6-bisphosphatase I: OU421_01230.
(7) D-Fructose 6-phosphate + D-Glyceraldehyde 3-phosphate <=> D-Erythrose 4-phosphate + D-Xylulose 5-phosphate (R01067, EC 2.2.1.1). Catalysed by transketolase: OU421_12445, OU421_12450.
(8) D-Erythrose 4-phosphate + Glycerone phosphate => Sedoheptulose 1,7-bisphosphate. Reaction R01829. No gene is listed for this step.
(9) From the product of step 7: D-Erythrose 4-phosphate + D-Fructose 6-phosphate => Sedoheptulose 7-phosphate + D-Glyceraldehyde 3-phosphate. Reaction R08575. No gene is listed for this step.
(10) From the product of step 8: Sedoheptulose 1,7-bisphosphate => Sedoheptulose 7-phosphate. Reaction R01845. No gene is listed for this step.
(11) Sedoheptulose 7-phosphate + D-Glyceraldehyde 3-phosphate <=> D-Ribose 5-phosphate + D-Xylulose 5-phosphate (R01641, EC 2.2.1.1). Catalysed by transketolase: OU421_12445, OU421_12450.
(12) D-Ribose 5-phosphate <=> D-Ribulose 5-phosphate (R01056, EC 5.3.1.6). Catalysed by ribose 5-phosphate isomerase A: rpiA (OU421_12745).
(13) From the product of step 11: D-Xylulose 5-phosphate => D-Ribulose 5-phosphate. Reaction R01529. No gene is listed for this step.
(14) D-Ribulose 5-phosphate => D-Ribulose 1,5-bisphosphate. ATP + D-Ribulose 5-phosphate <=> ADP + D-Ribulose 1,5-bisphosphate (R01523, EC 2.7.1.19). Catalysed by phosphoribulokinase: OU421_07605.

Further reactions:
Oxaloacetate => (S)-Malate. (S)-Malate + NAD+ <=> Oxaloacetate + NADH + H+ (R00342, EC 1.1.1.37). Catalysed by malate dehydrogenase: OU421_06905, OU421_09455.

The pathway described above: Carbon fixation in photosynthetic organisms - Methanogenium organophilum
KEGG pathway mou00710
Class: Metabolism > Energy metabolism
